# Sdk2
Organism: Mus musculus (translated from human by orthology)
Identifier: Q6V4S5
Protein name: Protein sidekick-2

Regulation collected from pathway and interaction resources:
Cadm4 (Cell adhesion molecule 4) acts on Sdk2 [Cellinker, Wojtowicz2020; PMID 32822567]
Fstl5 (Follistatin-related protein 5) acts on Sdk2 [Cellinker, Wojtowicz2020; PMID 32822567]